Tricarboxylic acid cycle in Saccharomonospora glauca K62

Class: Carbohydrate metabolism. Proteins placed by automatic annotation (unreviewed entries).

Sub-pathway: isocitrate from oxaloacetate
Step 1 of 2: citrate synthase (unknown stereospecificity) (EC 2.3.3.16); citrate (Si)-synthase (EC 2.3.3.1). Genes: SacglDRAFT_03734 (I1D6K7)
  oxaloacetate + acetyl-CoA + H2O = citrate + CoA + H(+) [RHEA:16845]
Step 2 of 2: aconitate hydratase (EC 4.2.1.3). Genes: SacglDRAFT_02506 (I1D374)
  citrate = D-threo-isocitrate [RHEA:10336]

Sub-pathway: succinyl-CoA from 2-oxoglutarate (dehydrogenase route)
Step 1 of 1: dihydrolipoyllysine-residue succinyltransferase (EC 2.3.1.61); oxoglutarate dehydrogenase (succinyl-transferring) (EC 1.2.4.2). Genes: SacglDRAFT_03429 (I1D5R5)
  N(6)-[(R)-dihydrolipoyl]-L-lysyl-[protein] + succinyl-CoA = N(6)-[(R)-S(8)-succinyldihydrolipoyl]-L-lysyl-[protein] + CoA [RHEA:15213]
  N(6)-[(R)-lipoyl]-L-lysyl-[protein] + 2-oxoglutarate + H(+) = N(6)-[(R)-S(8)-succinyldihydrolipoyl]-L-lysyl-[protein] + CO2 [RHEA:12188]

Sub-pathway: succinate from succinyl-CoA (ligase route)
Step 1 of 1: succinate--CoA ligase (ADP-forming) (EC 6.2.1.5); succinate--CoA ligase (GDP-forming) (EC 6.2.1.4). Genes: sucC (SacglDRAFT_00556, I1CXT3), sucD (SacglDRAFT_00557, I1CXT4)
  succinate + ATP + CoA = succinyl-CoA + ADP + phosphate [RHEA:17661]
  GTP + succinate + CoA = succinyl-CoA + GDP + phosphate [RHEA:22120]

Sub-pathway: fumarate from succinate (eukaryal route)
Step 1 of 1: succinate dehydrogenase (EC 1.3.5.1). Genes: SacglDRAFT_00604 (I1CXX9)
  a quinone + succinate = fumarate + a quinol [RHEA:40523]

Sub-pathway: (S)-malate from fumarate
Step 1 of 1: fumarate hydratase (EC 4.2.1.2). Genes: fumC (SacglDRAFT_03524, I1D609)
  (S)-malate = fumarate + H2O [RHEA:12460]

Not placed at a step:
Other members. Genes: SacglDRAFT_02403 (I1D2X2), SacglDRAFT_03746 (I1D6L9)
